Pathway: Novobiocin biosynthesis - Brevibacterium linens BS258
KEGG pathway bly00401
Organism: Brevibacterium linens BS258 (Prokaryotes > Bacteria > Actinomycetota > Brevibacterium)
Derived from the reference map by orthology, which does not show that the pathway is active here.
Class: Metabolism > Biosynthesis of other secondary metabolites

## Reactions
  L-Tyrosine <=> 3-(4-Hydroxyphenyl)pyruvate. L-Tyrosine + 2-Oxoglutarate <=> 3-(4-Hydroxyphenyl)pyruvate + L-Glutamate (R00734, EC 2.6.1.9). Catalysed by histidinol-phosphate aminotransferase: A2T55_04555, A2T55_11440, A2T55_12845.
  Prephenate => 3-(4-Hydroxyphenyl)pyruvate. Prephenate + NAD+ <=> 3-(4-Hydroxyphenyl)pyruvate + CO2 + NADH + H+ (R01728, EC 1.3.1.12). Catalysed by prephenate dehydrogenase: A2T55_10865.
